EMBL GEMs Nocardia veterana NBRC 100344: Aromatic Compounds Degradation, B Ketoadipate pathway
Organism: Nocardia veterana NBRC 100344
4 reactions and 2 genes.
The model file names no subsystems; reactions are grouped by the subsystem or pathway that their identifiers have in BiGG, VMH, KEGG or MetaCyc, so a group may be only a fragment of its pathway.

1. 3-oxoadipate enol-lactone hydrolase (OXOAEL), EC 3.1.1.24
   H2O + 5-Oxo-4,5-dihydrofuran-2-acetate → H+ + 3-Oxoadipate  (cytosol)
   Genes: WP_040722469.1 or WP_083892987.1

2. 3-oxoadipate CoA-transferase (3OADPCOAT), EC 2.8.3.6
   Succinyl-CoA + 3-Oxoadipate → 3-Oxoadipyl-CoA + Succinate  (cytosol)

3. Protocatechuate 3 4 dioxygenase (PCADYOX), EC 1.13.11.3
   O2 + 3,4-Dihydroxybenzoate → 2 H+ + Cis,cis-Butadiene-1,2,4-tricarboxylate  (cytosol)

4. MUCCY kt (MUCCY_kt), EC 5.5.1.2
   H+ + Cis,cis-Butadiene-1,2,4-tricarboxylate → 4-Carboxymuconolactone  (cytosol)